One subsystem of EMBL GEMs Nocardioides psychrotolerans CGMCC 1 11156, a genome-scale metabolic model of Nocardioides psychrotolerans CGMCC 1 11156: 9 reactions and 10 genes.
The model file names no subsystems; reactions are grouped by the subsystem or pathway that their identifiers have in BiGG, VMH, KEGG or MetaCyc, so a group may be only a fragment of its pathway.

1. D-serine dehydrogenase
   NADP+ + D-Serine ⇌ 2-Aminomalonate semialdehyde + H+ + NADPH  (cytosol)
   Genes: WP_091109983.1

2. L-serine dehydrogenase, EC 1.1.1.276
   NADP+ + L-Serine ⇌ 2-Aminomalonate semialdehyde + H+ + NADPH  (cytosol)
   Genes: WP_091109983.1

3. Glycerate kinase, EC 2.7.1.31
   ATP + (R)-Glycerate → D-Glycerate 2-phosphate + ADP + H+  (cytosol)
   Genes: WP_091110529.1

4. Phosphoglycerate dehydrogenase, EC 1.1.1.95
   3-Phospho-D-glycerate + NAD+ → 3-Phosphohydroxypyruvate + H+ + NADH  (cytosol)
   Genes: WP_091110277.1 or WP_091111364.1 or WP_091116177.1

5. Phosphoserine transaminase, EC 2.6.1.52
   3-Phosphohydroxypyruvate + L-Glutamate → 2-Oxoglutarate + O-Phospho-L-serine  (cytosol)
   Genes: WP_091113238.1

6. Phosphoserine phosphatase (L-serine), EC 3.1.3.3
   H2O + O-Phospho-L-serine → Phosphate + L-Serine  (cytosol)
   Genes: WP_091114384.1 or WP_091115921.1

7. Glycine hydroxymethyltransferase, reversible, EC 2.1.2.1
   L-Serine + 5,6,7,8-Tetrahydrofolate ⇌ Glycine + H2O + 5,10-Methylenetetrahydrofolate  (cytosol)
   Genes: WP_091117228.1

8. L-serine deaminase, EC 4.3.1.19
   L-Serine → Ammonium + Pyruvate  (cytosol)
   Genes: WP_091113627.1

9. L-threonine dehydrogenase, EC 1.1.1.103
   NAD+ + L-Threonine → L-2-Amino-3-oxobutanoate + H+ + NADH  (cytosol)

Genes: WP_091109983.1, WP_091117228.1, WP_091110529.1, WP_091110277.1, WP_091111364.1, WP_091116177.1, WP_091113238.1, WP_091114384.1, WP_091115921.1, WP_091113627.1

Subsystem: Glycine and Serine Metabolism